Organism: Usitatibacter rugosus. Proteins placed by automatic annotation (unreviewed entries).

Sub-pathway: L-kynurenine from L-tryptophan
Step 1 of 2: tryptophan 2,3-dioxygenase (EC 1.13.11.11). Genes: kynA (DSM104443_03925, A0A6M4H0G9)
  L-tryptophan + O2 = N-formyl-L-kynurenine [RHEA:24536]

Pathway: L-tryptophan degradation via kynurenine pathway (amino-acid degradation) in Usitatibacter rugosus.
